EMBL GEMs Rhodococcus coprophilus NBRC 100603: Anaplerotic Reactions
Organism: Rhodococcus coprophilus NBRC 100603
8 reactions and 8 genes.
The model file names no subsystems; reactions are grouped by the subsystem or pathway that their identifiers have in BiGG, VMH, KEGG or MetaCyc, so a group may be only a fragment of its pathway.

1. Isocitrate lyase, EC 4.1.3.1
   Isocitrate → Glyoxylate + Succinate  (cytosol)
   Genes: WP_072704125.1

2. Malate synthase, EC 2.3.3.9
   Acetyl-CoA + Glyoxylate + H2O → CoA + H+ + L-Malate  (cytosol)
   Genes: WP_072698124.1

3. Malic enzyme (NAD), EC 1.1.1.39
   L-Malate + NAD+ → CO2 + NADH + Pyruvate  (cytosol)
   Genes: WP_072699923.1

4. Malic enzyme (NADP), EC 1.1.1.40
   L-Malate + NADP+ → CO2 + NADPH + Pyruvate  (cytosol)
   Genes: WP_072699923.1

5. Inorganic diphosphatase, EC 3.6.1.1
   H2O + Diphosphate → H+ + 2 Phosphate  (cytosol)
   Genes: WP_072702635.1 or WP_072704155.1 or WP_072704265.1

6. Inorganic triphosphatase, EC 3.6.1.25
   H2O + Inorganic triphosphate → H+ + Phosphate + Diphosphate  (cytosol)
   Genes: WP_072704155.1 or WP_072704265.1

7. Phosphoenolpyruvate carboxylase, EC 4.1.1.31
   CO2 + H2O + Phosphoenolpyruvate → H+ + Oxaloacetate + Phosphate  (cytosol)
   Genes: WP_072698319.1

8. Phosphoenolpyruvate carboxykinase, EC 4.1.1.49
   ATP + Oxaloacetate → ADP + CO2 + Phosphoenolpyruvate  (cytosol)
   Genes: WP_072703443.1